4-amino-2-methyl-5-diphosphomethylpyrimidine biosynthesis

Organism: Oryza meridionalis
Source: OmeridionalisCyc enzyme list, placed on PMN pathways by enzyme name (computationally predicted pathway/genome database)

Identifier: PWY-6890
Synonyms: HMP-PP biosynthesis
Pathway class: 4-amino-2-methyl-5-diphosphomethylpyrimidine biosynthesis
Part of: superpathway of thiamine diphosphate biosynthesis III (eukaryotes)
Linked pathways: 5-amino-1-(5-phospho-β-D-ribosyl)imidazole -> 5-Aminoimidazole Ribonucleotide Biosynthesis; 4-amino-2-methyl-5-(diphosphooxymethyl)pyrimidine -> thiamine diphosphate biosynthesis I (E. coli); 5-amino-1-(5-phospho-β-D-ribosyl)imidazole -> 5-aminoimidazole ribonucleotide biosynthesis I -> 5-aminoimidazole ribonucleotide biosynthesis II; 4-amino-2-methyl-5-(diphosphooxymethyl)pyrimidine -> thiamine diphosphate biosynthesis I (E. coli)
Evidence in the reference record: experimental

Summary (from the reference record of this pathway):
General Background Thiamin diphosphate, also known as vitamin B1, is known to play a fundamental role in energy metabolism. It is an essential cofactor for a variety of enzymes such as transketolase, pyruvate dehydrogenase, pyruvate decarboxylase, and α-ketoglutarate dehydrogenase [PMID 15326535]. Its discovery followed from the original early research on the anti-beriberi factor found in rice bran. Beriberi, a neurological disease, was particularly prevalent in Asia, where the refining of rice resulted in the removal of the thiamin-containing husk. Thiamin is synthesized de novo by microorganisms, plants and some lower eukaryotes (e.g. Plasmodium), but not by higher eukaryotes, which must obtain it through their diet. Thiamin biosynthesis is composed of the separate formation of the pyrimidine and thiazole moieties, which are subsequently coupled to form thiamine phosphate (see for example thiamine diphosphate biosynthesis II (Bacillus)). About This Pathway This pathway describes the synthesis of the pyrimidine moiety of thiamin. Starting with 5-amino-1-(5-phospho-β-D-ribosyl)imidazole, an intermdiate in purine biosynthesis, two enzymatic steps, catalyzed by ThiC and ThiD, produce 4-amino-2-methyl-5-(diphosphomethyl)pyrimidine. The first reaction is one of the most complicated rearrangement reactions known. The ThiC enzyme belongs to the radical SAM family, all members of which utilize S-adenosyl-L-methionine (SAM) to generate an 5'-deoxyadenosyl radical that in turn serves as an oxidant for a wide variety of enzymatic reactions [PMID 18953358]. The first stage of catalysis is the reduction of SAM to produce L-methionine and a 5-deoxyadenosyl radical, which is generated at the active site. The radical reacts directly with the substrate to catalyze a complex rearrangement reaction that includes two iterative hydrogen atom abstractions (which necessitates the regeneration of the radical following the first abstraction). C1' and C3' of the substrate, which are not inorporated into the product, are converted to formate and carbon monoxide, respectively [PMID 20886485]. The second enzyme, ThiD, is a simple kinase. It is a bifunctional enzyme, and can also phosphorylate 4-amino-2-methyl-5-pyrimidinemethanol, as a part of a thiamin salvage pathway (see thiamine salvage II) [PMID 14973012].

Reactions in order:
1. S-adenosyl-L-methionine + 5-amino-1-(5-phospho-β-D-ribosyl)imidazole => 4-amino-2-methyl-5-(phosphooxymethyl)pyrimidine + 5'-deoxyadenosine + L-methionine + formate + carbon monoxide + 3 H+ (EC 4.1.99.17; PYRIMSYN1-RXN)
   enzyme: phosphomethylpyrimidine synthase, encoded by OMERI03G25870, OMERI09G15000
2. 4-amino-2-methyl-5-(phosphooxymethyl)pyrimidine + ATP => 4-amino-2-methyl-5-(diphosphooxymethyl)pyrimidine + ADP (EC 2.7.4.7; PYRIMSYN3-RXN)
   no enzyme is linked to this step in the database

Genes (2): OMERI03G25870, OMERI09G15000
